Glycolysis/gluconeogenesis in Pirellula staleyi DSM 6068
Subsystem of AGORA2 Pirellula staleyi DSM 6068, a genome-scale metabolic model of Pirellula staleyi DSM 6068, version 2.01. It holds 28 reactions and 28 genes.
Reactions are grouped by the subsystem they have in other AGORA2 strains.

- H2O + Salicin 6-phosphate => 2-(Hydroxymethyl)phenol + D-Glucose 6-phosphate in the cytoplasm. 6-phospho-beta-glucosidase (EC 3.2.1.86), no gene assigned.
- D-Glucose 6-phosphate <=> beta-D-glucose 6-phosphate in the cytoplasm. alpha-D-Glucose 6-phosphate ketol-isomerase (EC 5.3.1.9), encoded by PSTA_RS14305.
- beta-D-glucose 6-phosphate <=> D-Fructose 6-phosphate in the cytoplasm. beta-D-Glucose 6-phosphate ketol-isomerase (EC 5.3.1.9), encoded by PSTA_RS14305.
- ATP + D-Fructose 6-phosphate => ADP + D-Fructose 1,6-bisphosphate + H+ in the cytoplasm. Phosphofructokinase (EC 2.7.1.11), encoded by PSTA_RS01665 or PSTA_RS03770.
- D-Fructose 1,6-bisphosphate <=> Dihydroxyacetone phosphate + Glyceraldehyde 3-phosphate in the cytoplasm. Fructose-Bisphosphate Aldolase (EC 4.1.2.13), encoded by PSTA_RS04170.
- Dihydroxyacetone phosphate <=> Glyceraldehyde 3-phosphate in the cytoplasm. Triose-Phosphate Isomerase (EC 5.3.1.1), encoded by PSTA_RS15405.
- Glyceraldehyde 3-phosphate + NAD+ + phosphate <=> 3-Phospho-D-glyceroyl phosphate + H+ + NADH in the cytoplasm. Glyceraldehyde-3-Phosphate Dehydrogenase (EC 1.2.1.12, 1.2.1.59), encoded by PSTA_RS23220.
- 3-Phospho-D-glycerate + ATP <=> 3-Phospho-D-glyceroyl phosphate + ADP in the cytoplasm. Phosphoglycerate Kinase (EC 2.7.2.3), no gene assigned.
- D-Fructose 1,6-bisphosphate + H2O => D-Fructose 6-phosphate + phosphate in the cytoplasm. Fructose-Bisphosphatase (EC 3.1.3.11), encoded by PSTA_RS22290.
- D-Glucose 6-phosphate <=> D-Fructose 6-phosphate in the cytoplasm. Glucose-6-Phosphate Isomerase (EC 5.3.1.9), encoded by PSTA_RS14305.
- D-Glucose 1-phosphate <=> D-Glucose 6-phosphate in the cytoplasm. Phosphoglucomutase (EC 5.4.2.2, 5.4.2.5, 5.4.2.8), no gene assigned.
- Ethanol + NAD+ <=> Acetaldehyde + H+ + NADH in the cytoplasm. alcohol dehydrogenase (ethanol) (EC 1.1.1.1, 1.1.1.71), encoded by PSTA_RS13680 or PSTA_RS20075 or PSTA_RS22140 or PSTA_RS02840.
- Acetaldehyde + H2O + NAD+ => Acetate + 2 H+ + NADH in the cytoplasm. Aldehyde Dehydrogenase (Acetaldehyde, NAD) (EC 1.2.1.3, 1.2.1.5), encoded by PSTA_RS22120 or PSTA_RS11780 or PSTA_RS10100.
- Acetate + ATP + CoA => Acetyl-CoA + AMP + Diphosphate in the cytoplasm. Acetyl Coenzyme A Synthetase (EC 6.2.1.1), encoded by PSTA_RS06485.
- S-Acetyldihydrolipoamide + CoA <=> Acetyl-CoA + dihydrolipoamide in the cytoplasm. pyruvate dehydrogenase (dihydrolipoamide) reversible (EC 2.3.1.12), encoded by PSTA_RS19200.
- dihydrolipoamide + NAD+ => H+ + lipoamide + NADH in the cytoplasm. pyruvate dehydrogenase (dihydrolipoamide dehydrogenase) (EC 1.8.1.4), encoded by PSTA_RS19185.
- Acetaldehyde + Thiamine diphosphate <=> Hydroxy ethyl Thiamin diphosphate in the cytoplasm. Thiamin diphosphate carboxylase, encoded by PSTA_RS10645.
- D-Glyceraldehyde + H2O + NAD+ => D-glycerate + 2 H+ + NADH in the cytoplasm. aldehyde dehydrogenase D glyceraldehyde NAD, encoded by PSTA_RS22120 or PSTA_RS11780 or PSTA_RS10100.
- D-Glycerate 2-phosphate <=> H2O + Phosphoenolpyruvate in the cytoplasm. Enolase (EC 4.2.1.11), encoded by PSTA_RS14085.
- ADP + H+ + Phosphoenolpyruvate => ATP + Pyruvate in the cytoplasm. Pyruvate Kinase (EC 2.7.1.40), encoded by PSTA_RS21520.
- L-lactate + NAD+ <=> H+ + NADH + Pyruvate in the cytoplasm. L-Lactate Dehydrogenase (EC 1.1.1.27), encoded by PSTA_RS16195.
- ATP + phosphate + Pyruvate => AMP + H+ + Phosphoenolpyruvate + Diphosphate in the cytoplasm. Pyruvate,phosphate dikinase. (EC 2.7.9.1), encoded by PSTA_RS03350.
- beta D-glucose <=> D-glucose in the cytoplasm. aldose 1-epimerase (glucose), reversible (EC 5.1.3.3), encoded by PSTA_RS06855.
- ATP + D-glucose => ADP + D-Glucose 6-phosphate + H+ in the cytoplasm. Hexokinase (D-Glucose:ATP) (EC 2.7.1.1, 2.7.1.2), encoded by PSTA_RS23240 or PSTA_RS06725.
- ATP + D-Glucose 1-phosphate + H+ => ADP alpha-D-glucoside(2-) + Diphosphate in the cytoplasm. glucose-1-phosphate adenylyltransferase (EC 2.7.7.27), encoded by unknown gene and (PSTA_RS06965 or PSTA_RS19245).
- ATP + beta D-glucose => ADP + beta-D-glucose 6-phosphate + H+ in the cytoplasm. ATPD-glucose 6-phosphotransferase (EC 2.7.1.1), encoded by PSTA_RS23240 or PSTA_RS06725.
- ATP + D-Tagatose 6-phosphate => ADP + H+ + D-Tagatose 1,6-biphosphate in the cytoplasm. Phosphofructokinase (EC 2.7.1.11), encoded by PSTA_RS03770 or PSTA_RS01665.
- D-Glycerate 2-phosphate <=> 3-Phospho-D-glycerate in the cytoplasm. Phosphoglycerate Mutase (EC 5.4.2.1, 5.4.2.11, 5.4.2.12), encoded by PSTA_RS14315.

Genes: PSTA_RS06485, PSTA_RS13680, PSTA_RS20075, PSTA_RS22140, PSTA_RS02840, PSTA_RS22120, PSTA_RS11780, PSTA_RS10100, PSTA_RS14085, PSTA_RS04170, PSTA_RS22290, PSTA_RS14305, PSTA_RS06855, PSTA_RS23220, PSTA_RS06965, PSTA_RS19245, PSTA_RS23240, PSTA_RS06725, PSTA_RS16195, PSTA_RS19200, PSTA_RS19185, PSTA_RS01665, PSTA_RS03770, PSTA_RS14315, PSTA_RS03350, PSTA_RS21520, PSTA_RS10645, PSTA_RS15405